L-homocysteine biosynthesis in Hymenobacter nivis

Class: Amino-acid biosynthesis. Proteins placed by automatic annotation (unreviewed entries).

Sub-pathway: L-homocysteine from S-adenosyl-L-homocysteine
Step 1 of 1: adenosylhomocysteinase (EC 3.13.2.1). Genes: ahcY (DDQ68_12995, A0A2Z3GHX8), ahcY (EAH73_04695, A0A502GZU5)
  S-adenosyl-L-homocysteine + H2O = L-homocysteine + adenosine [RHEA:21708]
